A KEGG organism pathway
Organism: Brenneria goodwinii (Prokaryotes > Bacteria > Enterobacteria > Brenneria)
Derived from the reference map by orthology, which does not show that the pathway is active here.
Only part of this genome's gene assignments is listed here.

Reactions:
  1-Hydroxymethylnaphthalene => 1-Naphthaldehyde. 1-Hydroxymethylnaphthalene + NAD+ <=> 1-Naphthaldehyde + NADH + H+ (R06917, EC 1.1.1.1). Catalysed by S-(hydroxymethyl)glutathione dehydrogenase / alcohol dehydrogenase: AWC36_09520; acetaldehyde dehydrogenase / alcohol dehydrogenase: AWC36_07965, AWC36_22665.
  (2-Naphthyl)methanol => 2-Naphthaldehyde. (2-Naphthyl)methanol + NAD+ <=> 2-Naphthaldehyde + NADH + H+ (R06927, EC 1.1.1.1). Catalysed by S-(hydroxymethyl)glutathione dehydrogenase / alcohol dehydrogenase: AWC36_09520; acetaldehyde dehydrogenase / alcohol dehydrogenase: AWC36_07965, AWC36_22665.

Name of this pathway: Naphthalene degradation - Brenneria goodwinii
KEGG pathway bgj00626
Class: Metabolism > Xenobiotics biodegradation and metabolism
